MapMan bin: Protein biosynthesis > mRNA quality control > NMD Nonsense-Mediated Decay > SMG1C protein kinase complex > component SMG8
Species: Setaria italica
Database: MapMan bin assignment (PLAZA 5.0)
Identifier: 17.3.2.2.2
Parent bin: Protein biosynthesis > mRNA quality control > NMD Nonsense-Mediated Decay > SMG1C protein kinase complex

Genes assigned to this bin (1):
- Seita.1G372700
